Organism: Oryza sativa Japonica Group
Source: PlantRegMap
Method: promoter motif matches that lie in conserved elements or pass the FunTFBS conservation filter

Targets with a functional binding site (FunTFBS) (5):
LOC_Os01g03640, LOC_Os01g56450, LOC_Os05g35770, LOC_Os12g08850, LOC_Os12g19600

Targets with a motif in a conserved element (37):
LOC_Os01g05580, LOC_Os01g44090, LOC_Os01g49270, LOC_Os01g58048, LOC_Os01g60810, LOC_Os02g17620, LOC_Os02g24840, LOC_Os02g44040, LOC_Os02g55400, LOC_Os02g57050, LOC_Os02g58630, LOC_Os03g49160, LOC_Os04g32790, LOC_Os04g38480, LOC_Os04g46200, LOC_Os04g54580, LOC_Os05g39310, LOC_Os05g39920, LOC_Os05g47810, LOC_Os06g09420, LOC_Os06g13060, LOC_Os06g14540, LOC_Os07g01820, LOC_Os07g04720, LOC_Os07g38290,
LOC_Os07g44630, LOC_Os07g44640, LOC_Os08g06480, LOC_Os08g36600, LOC_Os09g19830, LOC_Os09g22030, LOC_Os09g33992, LOC_Os09g34000, LOC_Os10g02814, LOC_Os10g27080, LOC_Os10g27200, LOC_Os12g37550

Regulon: LOC_Os03g60430 targets
Family: AP2
